# Sphingolipid metabolism - Treponema vincentii
KEGG pathway trz00600
Organism: Treponema vincentii (Prokaryotes > Bacteria > Spirochaetota > Treponema)
The steps and any description are KEGG's general ones. This genome's genes are matched to them by orthology.
Class: Metabolism > Lipid metabolism

## Reactions
* Lactosylceramide => Glucosylceramide. Lactosylceramide + H2O <=> Glucosylceramide + D-Galactose (R03355, EC 3.2.1.23). Catalysed by beta-galactosidase: GWP43_08335.
* Gangliotriaosylceramide-II3 sulfate => Lactosylceramide sulfate. Gangliotriaosylceramide-II3 sulfate + H2O <=> Lactosylceramide sulfate + N-Acetyl-D-galactosamine (R12963, EC 3.2.1.52). Catalysed by hexosaminidase: GWP43_02480.
* GM4 => Galactosylceramide. Galactosylceramide + N-Acetylneuraminate <=> GM4 + H2O (R04018, EC 3.2.1.18). Catalysed by sialidase-1: GWP43_06145.
* Globoside => alpha-D-Galactosyl-(1->4)-beta-D-galactosyl-(1->4)-beta-D-glucosyl-(1<->1)-ceramide. alpha-D-Galactosyl-(1->4)-beta-D-galactosyl-(1->4)-beta-D-glucosyl-(1<->1)-ceramide + N-Acetyl-D-galactosamine <=> Globoside + H2O (R04184, EC 3.2.1.52). Catalysed by hexosaminidase: GWP43_02480.
* N-Acetyl-D-galactosaminyl-(N-acetylneuraminyl)-D-galactosyl-D-glucosylceramide => GM3. N-Acetyl-D-galactosaminyl-(N-acetylneuraminyl)-D-galactosyl-D-glucosylceramide + H2O <=> GM3 + N-Acetyl-D-galactosamine (R04586, EC 3.2.1.52). Catalysed by hexosaminidase: GWP43_02480.
* GM3 => Lactosylceramide. Lactosylceramide + N-Acetylneuraminate <=> GM3 + H2O (R03491, EC 3.2.1.18). Catalysed by sialidase-1: GWP43_06145.
* GA2 => Lactosylceramide. GA2 + H2O <=> Lactosylceramide + N-Acetyl-D-galactosamine (R03492, EC 3.2.1.52). Catalysed by hexosaminidase: GWP43_02480.
